Organism: Heliomicrobium undosum. Proteins placed by automatic annotation (unreviewed entries).

Member: molybdopterin molybdotransferase (EC 2.10.1.1). Genes: GTO91_10085 (A0A845L5C8), GTO91_09915 (A0A845L5S2), GTO91_04050 (A0A845L7I2), GTO91_09920 (A0A845LAR8)
  adenylyl-molybdopterin + molybdate = Mo-molybdopterin + AMP + H(+) [RHEA:35047]
Member: GTP 3',8-cyclase (EC 4.1.99.22). Genes: moaA (GTO91_14355, A0A845L2S8)
  GTP + AH2 + S-adenosyl-L-methionine = (8S)-3',8-cyclo-7,8-dihydroguanosine 5'-triphosphate + 5'-deoxyadenosine + L-methionine + A + H(+) [RHEA:49576]
Member: cyclic pyranopterin monophosphate synthase (EC 4.6.1.17). Genes: moaC (GTO91_14350, A0A845L5A7)
  (8S)-3',8-cyclo-7,8-dihydroguanosine 5'-triphosphate = cyclic pyranopterin phosphate + diphosphate [RHEA:49580]

Pathway: molybdopterin biosynthesis (cofactor biosynthesis) in Heliomicrobium undosum.
